Peptidoglycan biosynthesis in Simonsiella muelleri ATCC 29453

Class: Cell wall biogenesis. Proteins placed by automatic annotation (unreviewed entries).

Member: D-alanine--D-alanine ligase (EC 6.3.2.4). Genes: ddl (HMPREF9021_00281, V9H9M8)
  2 D-alanine + ATP = D-alanyl-D-alanine + ADP + phosphate + H(+) [RHEA:11224]
Member: UDP-N-acetylmuramate dehydrogenase (EC 1.3.1.98). Genes: murB (HMPREF9021_01909, V9H5K3)
  UDP-N-acetyl-alpha-D-muramate + NADP(+) = UDP-N-acetyl-3-O-(1-carboxyvinyl)-alpha-D-glucosamine + NADPH + H(+) [RHEA:12248]
Member: glutamate racemase (EC 5.1.1.3). Genes: murI (HMPREF9021_01401, V9HKV6)
  L-glutamate = D-glutamate [RHEA:12813]
Member: UDP-N-acetylmuramoyl-L-alanine--D-glutamate ligase (EC 6.3.2.9). Genes: murD (HMPREF9021_00028, V9HDM8)
  UDP-N-acetyl-alpha-D-muramoyl-L-alanine + D-glutamate + ATP = UDP-N-acetyl-alpha-D-muramoyl-L-alanyl-D-glutamate + ADP + phosphate + H(+) [RHEA:16429]
Member: UDP-N-acetylglucosamine 1-carboxyvinyltransferase (EC 2.5.1.7). Genes: murA (HMPREF9021_00946, V9HLK8)
  phosphoenolpyruvate + UDP-N-acetyl-alpha-D-glucosamine = UDP-N-acetyl-3-O-(1-carboxyvinyl)-alpha-D-glucosamine + phosphate [RHEA:18681]
Member: UDP-N-acetylmuramate--L-alanine ligase (EC 6.3.2.8). Genes: murC (HMPREF9021_00280, V9HMD6)
  UDP-N-acetyl-alpha-D-muramate + L-alanine + ATP = UDP-N-acetyl-alpha-D-muramoyl-L-alanine + ADP + phosphate + H(+) [RHEA:23372]
Member: UDP-N-acetylmuramoyl-L-alanyl-D-glutamate--2,6-diaminopimelate ligase (EC 6.3.2.13). Genes: murE (HMPREF9021_00955, V9H603)
  UDP-N-acetyl-alpha-D-muramoyl-L-alanyl-D-glutamate + meso-2,6-diaminopimelate + ATP = UDP-N-acetyl-alpha-D-muramoyl-L-alanyl-gamma-D-glutamyl-meso-2,6-diaminopimelate + ADP + phosphate + H(+) [RHEA:23676]
Member: peptidoglycan glycosyltransferase (EC 2.4.99.28). Genes: HMPREF9021_00558 (V9H8U8), mrdB (HMPREF9021_00894, V9HMC1)
  [GlcNAc-(1->4)-Mur2Ac(oyl-L-Ala-gamma-D-Glu-L-Lys-D-Ala-D-Ala)](n)-di-trans,octa-cis-undecaprenyl diphosphate + beta-D-GlcNAc-(1->4)-Mur2Ac(oyl-L-Ala-gamma-D-Glu-L-Lys-D-Ala-D-Ala)-di-trans,octa-cis-undecaprenyl diphosphate = [GlcNAc-(1->4)-Mur2Ac(oyl-L-Ala-gamma-D-Glu-L-Lys-D-Ala-D-Ala)](n+1)-di-trans,octa-cis-undecaprenyl diphosphate + di-trans,octa-cis-undecaprenyl diphosphate + H(+) [RHEA:23708]
Member: UDP-N-acetylmuramoyl-tripeptide--D-alanyl-D-alanine ligase (EC 6.3.2.10). Genes: murF (HMPREF9021_00959, V9H8M7)
  D-alanyl-D-alanine + UDP-N-acetyl-alpha-D-muramoyl-L-alanyl-gamma-D-glutamyl-meso-2,6-diaminopimelate + ATP = UDP-N-acetyl-alpha-D-muramoyl-L-alanyl-gamma-D-glutamyl-meso-2,6-diaminopimeloyl-D-alanyl-D-alanine + ADP + phosphate + H(+) [RHEA:28374]
Member: phospho-N-acetylmuramoyl-pentapeptide-transferase (EC 2.7.8.13). Genes: mraY (HMPREF9021_00960, V9H604)
  UDP-N-acetyl-alpha-D-muramoyl-L-alanyl-gamma-D-glutamyl-meso-2,6-diaminopimeloyl-D-alanyl-D-alanine + di-trans,octa-cis-undecaprenyl phosphate = di-trans,octa-cis-undecaprenyl diphospho-N-acetyl-alpha-D-muramoyl-L-alanyl-D-glutamyl-meso-2,6-diaminopimeloyl-D-alanyl-D-alanine + UMP [RHEA:28386]
Member: undecaprenyldiphospho-muramoylpentapeptide beta-N-acetylglucosaminyltransferase (EC 2.4.1.227). Genes: murG (HMPREF9021_00985, V9H608)
  di-trans,octa-cis-undecaprenyl diphospho-N-acetyl-alpha-D-muramoyl-L-alanyl-D-glutamyl-meso-2,6-diaminopimeloyl-D-alanyl-D-alanine + UDP-N-acetyl-alpha-D-glucosamine = di-trans,octa-cis-undecaprenyl diphospho-[N-acetyl-alpha-D-glucosaminyl-(1->4)]-N-acetyl-alpha-D-muramoyl-L-alanyl-D-glutamyl-meso-2,6-diaminopimeloyl-D-alanyl-D-alanine + UDP + H(+) [RHEA:31227]
Other members. Genes: murJ (HMPREF9021_01879, V9H7P6), mrdA (HMPREF9021_00895, V9HLG9), HMPREF9021_01302 (V9HLV4), HMPREF9021_00364 (V9HMY3)
